Carbohydrate-active enzymes of one genome, by CAZy family (locus or protein name [GenBank protein]).
Glycoside Hydrolases (GH) in 5 proteins; GlycosylTransferases (GT) in 7 proteins; Polysaccharide Lyases (PL) in 2 proteins; Auxiliary Activitys (AA) in 1 proteins; Carbohydrate-Binding Modules (CBM) in 2 proteins

GH16
  PBCVKS1B_048R [AGE54466.1]
GH18
  PBCVKS1B_211R [AGE54540.1]
GH46
  PBCVKS1B_257L (fragment) [AGE54555.1]
GH51
  PBCVKS1B_050L [AGE54467.1]
GT2
  PBCVKS1B_046L [AGE54465.1]
  PBCVKS1B_170R [AGE54525.1]
  PBCVKS1B_060R [AGE54472.1]
GT4
  PBCVKS1B_528L [AGE54685.1]
GT114
  PBCVKS1B_024L [AGE54454.1]
GTnc
  PBCVKS1B_021R [AGE54453.1]
GTnc+GTnc
  PBCVKS1B_09R [AGE54449.1]
PL14
  PBCVKS1B_166L [AGE54523.1]
  PBCVKS1B_546L [AGE54693.1]
AA15+CBM14
  PBCVKS1B_314L [AGE54581.1]
CBM2+GH18+GH18
  PBCVKS1B_132R [AGE54506.1]

Name of this entry: Paramecium bursaria Chlorella virus KS1B.